Organism: Psychrobacter fozii. Proteins placed by automatic annotation (unreviewed entries).

Sub-pathway: L-valine from pyruvate
Step 1 of 4: acetolactate synthase (EC 2.2.1.6). Genes: DFP82_109125 (A0A2V4VH92), DFP82_109124 (A0A2V4VS87)
  2 pyruvate + H(+) = (2S)-2-acetolactate + CO2 [RHEA:25249]
Step 2 of 4: ketol-acid reductoisomerase (NADP(+)) (EC 1.1.1.86); ketol-acid reductoisomerase [NAD(P)(+)] (EC 1.1.1.383). Genes: ilvC (DFP82_109126, A0A2V4UNQ8)
  (2R)-2,3-dihydroxy-3-methylbutanoate + NADP(+) = (2S)-2-acetolactate + NADPH + H(+) [RHEA:22068]
  (2R,3R)-2,3-dihydroxy-3-methylpentanoate + NADP(+) = (S)-2-ethyl-2-hydroxy-3-oxobutanoate + NADPH + H(+) [RHEA:13493]
Step 3 of 4: dihydroxy-acid dehydratase (EC 4.2.1.9). Genes: ilvD (DFP82_104189, A0A2V4UGU3)
  (2R,3R)-2,3-dihydroxy-3-methylpentanoate = (S)-3-methyl-2-oxopentanoate + H2O [RHEA:27694]
  (2R)-2,3-dihydroxy-3-methylbutanoate = 3-methyl-2-oxobutanoate + H2O [RHEA:24809]
Step 4 of 4: branched-chain-amino-acid transaminase (EC 2.6.1.42). Genes: ilvE (DFP82_10470, A0A2V4V9Z1)
  L-isoleucine + 2-oxoglutarate = (S)-3-methyl-2-oxopentanoate + L-glutamate [RHEA:24801]
  L-valine + 2-oxoglutarate = 3-methyl-2-oxobutanoate + L-glutamate [RHEA:24813]
  L-leucine + 2-oxoglutarate = 4-methyl-2-oxopentanoate + L-glutamate [RHEA:18321]

Pathway: L-valine biosynthesis (amino-acid biosynthesis) in Psychrobacter fozii.
